Urea degradation in Vreelandella salicampi

Class: Nitrogen metabolism. Proteins placed by automatic annotation (unreviewed entries).

Sub-pathway: CO(2) and NH(3) from urea (urease route)
Step 1 of 1: urease (EC 3.5.1.5). Genes: ureB (HZS81_17175, A0A7Z0LP03), ureC (HZS81_17180, A0A7Z0LP16), ureA (HZS81_17170, A0A7Z0LP50)
  urea + 2 H2O + H(+) = hydrogencarbonate + 2 NH4(+) [RHEA:20557]
